1-deoxy-D-xylulose 5-phosphate biosynthesis in Rubidibacter lacunae KORDI 51-2

Class: Metabolic intermediate biosynthesis. Proteins placed by automatic annotation (unreviewed entries).

Sub-pathway: 1-deoxy-D-xylulose 5-phosphate from D-glyceraldehyde 3-phosphate and pyruvate
Step 1 of 1: 1-deoxy-D-xylulose-5-phosphate synthase (EC 2.2.1.7). Genes: dxs (KR51_00017140, U5DJ21)
  D-glyceraldehyde 3-phosphate + pyruvate + H(+) = 1-deoxy-D-xylulose 5-phosphate + CO2 [RHEA:12605]
